EMBL GEMs Lachnoclostridium phytofermentans ISDg: Purine and Pyrimidine Biosynthesis
Organism: Lachnoclostridium phytofermentans ISDg
20 reactions and 21 genes.
The model file names no subsystems; reactions are grouped by the subsystem or pathway that their identifiers have in BiGG, VMH, KEGG or MetaCyc, so a group may be only a fragment of its pathway.

reaction | equation | compartment | EC | gene rule | PMID
Adenylosuccinate synthase | L-Aspartate + GTP + IMP => N6-(1,2-Dicarboxyethyl)-AMP + GDP + 2 H+ + Phosphate | cytosol | 6.3.4.4 | WP_012201045.1 | -
Adenylsuccinate lyase | N6-(1,2-Dicarboxyethyl)-AMP <=> AMP + Fumarate | cytosol | 4.3.2.2 | WP_012201051.1 | -
Adenylosuccinate lyase | (S)-2-[5-Amino-1-(5-phospho-D-ribosyl)imidazole-4-carboxamido]succinate <=> 5-Amino-1-(5-Phospho-D-ribosyl)imidazole-4-carboxamide + Fumarate | cytosol | 4.3.2.2 | WP_012201051.1 | -
Phosphoribosylaminoimidazolecarboxamide formyltransferase | 10-Formyltetrahydrofolate + 5-Amino-1-(5-Phospho-D-ribosyl)imidazole-4-carboxamide <=> 5-Formamido-1-(5-phospho-D-ribosyl)imidazole-4-carboxamide + 5,6,7,8-Tetrahydrofolate | cytosol | 2.1.2.3 | WP_012198674.1 | -
Phosphoribosylglycinamide formyltransferase | 10-Formyltetrahydrofolate + N1-(5-Phospho-D-ribosyl)glycinamide <=> N2-Formyl-N1-(5-phospho-D-ribosyl)glycinamide + H+ + 5,6,7,8-Tetrahydrofolate | cytosol | 2.1.2.2 | WP_012201467.1 | -
Phosphoribosylformylglycinamidine synthase | ATP + N2-Formyl-N1-(5-phospho-D-ribosyl)glycinamide + L-Glutamine + H2O => ADP + 2-(Formamido)-N1-(5-phospho-D-ribosyl)acetamidine + L-Glutamate + H+ + Phosphate | cytosol | 6.3.5.3 | WP_012201352.1 | -
Phosphoribosylaminoimidazole synthase | ATP + 2-(Formamido)-N1-(5-phospho-D-ribosyl)acetamidine => ADP + 5-amino-1-(5-phospho-D-ribosyl)imidazole + 2 H+ + Phosphate | cytosol | 6.3.3.1 | WP_012201468.1 | -
Aspartate carbamoyltransferase | L-Aspartate + Carbamoyl phosphate => N-Carbamoyl-L-aspartate + H+ + Phosphate | cytosol | 2.1.3.2 | WP_012200761.1 and WP_012200762.1 | -
Dihydroorotase | (S)-Dihydroorotate + H2O <=> N-Carbamoyl-L-aspartate + H+ | cytosol | 3.5.2.3 | WP_012198912.1 | -
CTP synthase (glutamine) | ATP + L-Glutamine + H2O + UTP => ADP + CTP + L-Glutamate + 2 H+ + Phosphate | cytosol | 6.3.4.2 | WP_012198355.1 | -
Dihydroorotic acid (menaquinone-8) | (S)-Dihydroorotate + Menaquinone 8 => Menaquinol 8 + Orotate | cytosol | - | WP_012200301.1 and WP_012200302.1 | -
Orotate phosphoribosyltransferase | Orotidine 5'-phosphate + Diphosphate <=> Orotate + 5-Phospho-alpha-D-ribose 1-diphosphate | cytosol | 2.4.2.10 | WP_012200300.1 | -
Glutamine phosphoribosyldiphosphate amidotransferase | L-Glutamine + H2O + 5-Phospho-alpha-D-ribose 1-diphosphate => L-Glutamate + Diphosphate + 5-Phospho-beta-D-ribosylamine | cytosol | 2.4.2.14 | WP_012198348.1 or WP_012201052.1 | -
Phosphoribosylglycinamide synthase | ATP + Glycine + 5-Phospho-beta-D-ribosylamine <=> ADP + N1-(5-Phospho-D-ribosyl)glycinamide + H+ + Phosphate | cytosol | 6.3.4.13 | WP_012201466.1 | -
Dihydoorotic acid dehydrogenase  irreversible | (S)-Dihydroorotate + O2 => Hydrogen peroxide + Orotate | cytosol | 1.3.99.11 | WP_012200301.1 and WP_012200302.1 | -
IMP dehydrogenase | H2O + IMP + NAD+ => H+ + NADH + Xanthosine 5'-phosphate | cytosol | 1.1.1.205 | WP_012201290.1 | -
GMP synthase | ATP + L-Glutamine + H2O + Xanthosine 5'-phosphate => AMP + L-Glutamate + GMP + 2 H+ + Diphosphate | cytosol | 6.3.5.2 | WP_041703057.1 | -
Guanylate kinase  GMPdATP | DATP + GMP <=> DADP + GDP | cytosol | 2.7.4.8 | WP_012201909.1 | -
Orotidine-5'-phosphate decarboxylase | H+ + Orotidine 5'-phosphate => CO2 + UMP | cytosol | 4.1.1.23 | WP_012198913.1 | -
Phosphoribosylaminoimidazolesuccinocarboxamide synthase | 5-amino-1-(5-phospho-D-ribosyl)imidazole-4-carboxylate + L-Aspartate + ATP => (S)-2-[5-Amino-1-(5-phospho-D-ribosyl)imidazole-4-carboxamido]succinate + ADP + H+ + Phosphate | cytosol | 6.3.2.6 | WP_012201053.1 | -

Genes: WP_012201051.1, WP_012201045.1, WP_012198674.1, WP_012200761.1, WP_012200762.1, WP_012198355.1, WP_012200301.1, WP_012200302.1, WP_012198912.1, WP_012201467.1, WP_012201909.1, WP_012198348.1, WP_012201052.1, WP_041703057.1, WP_012201290.1, WP_012198913.1, WP_012200300.1, WP_012201466.1, WP_012201468.1, WP_012201053.1, WP_012201352.1